D-alanine biosynthesis in Humibacter ginsenosidimutans

Class: Amino-acid biosynthesis. Proteins placed by automatic annotation (unreviewed entries).

Sub-pathway: D-alanine from L-alanine
Step 1 of 1: alanine racemase (EC 5.1.1.1). Genes: alr (FPZ11_09330, A0A5B8M3K7)
  L-alanine = D-alanine [RHEA:20249]
